# A0A8I6G8C2
Organism: Rattus norvegicus (translated from human by orthology)
Identifier: A0A8I6G8C2

Regulation collected from pathway and interaction resources:
- Ccl3 (C-C motif chemokine 3) acts on A0A8I6G8C2 [CellChatDB, CellPhoneDB, CellTalkDB, Fantom5, HPRD, ICELLNET, InnateDB, Ramilowski2015, connectomeDB2020, iTALK; PMID 26740381, 10364178, 29637711, 9405404, 22633458, 10699158, 25297873]
- A6HHD5 activates A0A8I6G8C2 [CellChatDB, CellPhoneDB, CellTalkDB, DLRP, EMBRACE, Fantom5, HINT, HPRD, ICELLNET, InnateDB, KEGG, Ramilowski2015, SPIKE, STRING, connectomeDB2020, iTALK; PMID 9364936, 9405404, 26740381, 10699158, 22633458, 16189514]
- Ccl11 (Eotaxin) activates A0A8I6G8C2 [CellChatDB, CellPhoneDB, CellTalkDB, DLRP, EMBRACE, Fantom5, HINT, HPRD, ICELLNET, InnateDB, KEGG, Ramilowski2015, SPIKE, STRING, connectomeDB2020, iTALK; PMID 9364936, 9405404, 26740381, 10699158, 22633458, 16189514]
- Ccl7 (C-C motif chemokine 7) activates A0A8I6G8C2 [CellChatDB, CellPhoneDB, CellTalkDB, DLRP, EMBRACE, Fantom5, HINT, HPRD, ICELLNET, InnateDB, KEGG, Ramilowski2015, SPIKE, STRING, connectomeDB2020, iTALK; PMID 9364936, 9405404, 26740381, 10699158, 22633458, 16189514]
- A6HHI8 acts on A0A8I6G8C2 [CellChatDB, CellPhoneDB, CellTalkDB, DLRP, EMBRACE, Fantom5, HPRD, ICELLNET, InnateDB, Ramilowski2015, connectomeDB2020, iTALK; PMID 26740381, 29637711, 9405404, 22633458, 10699158]
- A6JY46 acts on A0A8I6G8C2 [CellChatDB, CellTalkDB, Cellinker, ICELLNET, LRdb, connectomeDB2020; PMID 26740381, 10699158, 29637711, 22633458, 25297873]
- Ccl24 acts on A0A8I6G8C2 [CellChatDB, CellTalkDB, Cellinker, ICELLNET, LRdb; PMID 26740381, 10699158, 22633458]
- A0A8I5ZU27 activates A0A8I6G8C2 [CellTalkDB, Fantom5, HPRD, KEGG, Ramilowski2015, SPIKE, connectomeDB2020, iTALK; PMID 10706668, 16713569]
- A1EC83 acts on A0A8I6G8C2 [CellTalkDB, ICELLNET, LRdb; PMID 10699158, 22633458]
- A6IIY6 activates A0A8I6G8C2 [CellTalkDB, Cellinker, Fantom5, HPRD, KEGG, Ramilowski2015, SPIKE, connectomeDB2020, iTALK; PMID 10706668, 16189514]
- Ccl28 activates A0A8I6G8C2 [CellTalkDB, Cellinker, EMBRACE, Fantom5, HPRD, Ramilowski2015, STRING, Wang, connectomeDB2020, iTALK; PMID 10781587, 28843907]
- Ccl24 acts on A0A8I6G8C2 [CellChatDB, Cellinker; PMID 26740381]
- Ccl25 activates A0A8I6G8C2 [CellTalkDB, Cellinker, EMBRACE, Fantom5, HPRD, KEGG, Ramilowski2015, connectomeDB2020, iTALK; PMID 10706668]
- Signalling regulators without a cited paper, each activates A0A8I6G8C2: Ccl1, Scyl1 [KEGG]